Organism: Aegilops tauschii
Source: MapMan bin assignment (PLAZA 5.0)

Genes assigned to this bin (2):
- AET2Gv20688500
- AET6Gv20612100

MapMan bin: Protein modification > cysteine disulfide formation > endoplasmic reticulum > protein disulfide isomerase (PDI-B)
Identifier: 18.12.1.3
Parent bin: Protein modification > cysteine disulfide formation > endoplasmic reticulum
